Regulation of seed size

Organism: Phaseolus vulgaris
Source: Plant Reactome R-PVU-9035605

Inferred computationally, by protein orthology, from the curated rice pathway; names of forms and residue numbers follow that pathway's proteins.

Parent pathway: Seed development
Contains the pathways:
- Brassinosteroid signaling
- Auxin signalling

Steps (the source gives no order; links and order are inferred where one step's product is used by another):

(1) Localization of GRF4
Inputs: Homologues of GRF4 [cytosol]
Outputs: Homologues of GRF4 [nucleoplasm]
Where:
  Homologues of GRF4 = any of PHAVU_011G017700g, LOC137810345
Leads to: step 2

(2) GRF4 and GIF1 (Transcription factor:coactivator) complex formation
Inputs: Homologues of GRF4 + Homologues of GIF1
Outputs: GRF4:GIF1
Takes place in: nucleoplasm
Where:
  Homologues of GIF1 = any of LOC137829935, LOC137831812
  GRF4:GIF1 = complex of Homologues of GRF4, Homologues of GIF1

(3) Localization of SPL13
Inputs: Homologues of SPL13 [cytosol]
Outputs: Homologues of SPL13 [nucleoplasm]
Where:
  Homologues of SPL13 = any of LOC137830180, LOC137835450, LOC137835186, LOC137832566

(4) Localization of SPL14
Inputs: SPL9 [cytosol]
Outputs: SPL9 [nucleoplasm]

(5) Localization of GRF6
Inputs: LOC137816585 [cytosol]
Outputs: LOC137816585 [nucleoplasm]

Participating genes (sub-pathways included) (94): ARF1, ARF17, ARF2, BEH4, BIM1, BSK1, BSK2, BSL1, BZR1, IAA11, IAA16, IAA31, LOC137806061, LOC137806291, LOC137806643, LOC137806672, LOC137807150, LOC137807302, LOC137807979, LOC137808726, LOC137810345, LOC137810698, LOC137810822, LOC137811170, LOC137811590, LOC137812103, LOC137812149, LOC137812859, LOC137813046, LOC137813630, LOC137813954, LOC137814261, LOC137814325, LOC137814698, LOC137814924, LOC137815217, LOC137816246, LOC137816433, LOC137816585, LOC137818140, LOC137818871, LOC137819577, LOC137819626, LOC137819701, LOC137820186, LOC137820334, LOC137821041, LOC137821053, LOC137823102, LOC137823373, LOC137823426, LOC137823445, LOC137823464, LOC137824381, LOC137826067, LOC137827291, LOC137828556, LOC137828804, LOC137829644, LOC137829778, LOC137829935, LOC137830057, LOC137830152, LOC137830180, LOC137830384, LOC137830671, LOC137831086, LOC137831615, LOC137831812, LOC137831831, LOC137832408, LOC137832547, LOC137832566, LOC137833277, LOC137835186, LOC137835384, LOC137835450, LOC137835590, LOC137835723, LOC137835868, LOC137835912, LOC137835947, LOC137836059, LOC137837145, LOC137837943, MP, PAP2, PHAVU_006G1745000g, PHAVU_007G123000g, PHAVU_011G017700g, PHAVU_011G164500g, PHAVU_011G1776000g, PP2A-4, SPL9